Metabolic network rhea_CHLRE of Chlamydomonas reinhardtii (Chlamydomonas smithii): one group of reactions.

- diphosphate + H2O <=> H(+) + 2 phosphate [generic compartment 1]. Genes: IPYR1_CHLRE or IPYR2_CHLRE
- ADP + H(+) + phosphate <=> ATP + H2O [generic compartment 1]. Genes: ACT_CHLRE
- GDP + H(+) + phosphate <=> GTP + H2O [generic compartment 1]. Genes: ARF1_CHLRE or TBA1_CHLRE or TBA2_CHLRE

Group: Hydrolases: acting on acid anhydrides (EC 3.6)
